A KEGG organism pathway
Organism: Arvicola amphibius (Eurasian water vole) (Eukaryotes > Animals > Mammals > Rodents)
The steps and any description are KEGG's general ones. This genome's genes are matched to them by orthology.

## Interactions and regulation (reference wiring, genes placed by orthology)
Apoc2 activates Lpl.
Abca1 binds Apoa1.
Apoa1 activates Lcat.
Apoc1 activates Lcat.
Apoh activates Lpl.
Angptl8 activates Angptl3/Angptl4.
Angptl3/Angptl4 inhibits Lpl.
Apoa1 binds Abca1.
Apoc1 inhibits Cetp.
Apob binds Sort1 and Ldlr.
Pcsk9 inhibits Ldlr by binding.
Ldlrap1 binds Ldlr.
Apoe binds Lrp1/Lrp2.
Lrpap1 inhibits Lrp1/Lrp2.
Mylip ubiquitinates Ldlr.
Npc1 binds Osbpl5.
Vdac1/Vdac2/Vdac3 binds Tspo.
Tspo binds Vdac1/Vdac2/Vdac3.
Vdac1/Vdac2/Vdac3 binds Star.
Sort1 binds Apob.

## Genes
119820452: cholestanetriol 26-monooxygenase [K00488; EC 1.14.15.15]
119826425: cholesterol 7-alpha-monooxygenase isoform X1 [K00489; EC 1.14.14.23]
Soat2 (119822422): sterol O-acyltransferase 2 isoform X1 [K00637; EC 2.3.1.26]
Soat1 (119827492): sterol O-acyltransferase 1 [K00637; EC 2.3.1.26]
Lcat (119801794): lecithin-cholesterol acyltransferase [K00650; EC 2.3.1.43]
Lipa (119810818): lysosomal acid lipase/cholesteryl ester hydrolase isoform X1 [K01052; EC 3.1.1.13]
Lpl (119812456): lipoprotein lipase [K01059; EC 3.1.1.34]
Apoe (119821491): apolipoprotein E [K04524]
Lrp1 (119803370): LOW QUALITY PROTEIN: prolow-density lipoprotein receptor-related protein 1 [K04550]
Abca1 (119826167): ATP-binding cassette, subfamily A (ABC1), member 1 [K05641]
Abcb11 (119818473): ATP-binding cassette, subfamily B (MDR/TAP), member 11 [K05664]
Abcg5 (119808012): ATP-binding cassette, subfamily G (WHITE), member 5 (sterolin 1) [K05683]
Abcg8 (119808011): ATP-binding cassette, subfamily G (WHITE), member 8 (sterolin 2) [K05684]
Tspo (119823453): translocator protein [K05770]
Vdac1 (119812709): LOW QUALITY PROTEIN: voltage-dependent anion-selective channel protein 1 [K05862]
Vapa (119821909): vesicle-associated membrane protein-associated protein A [K06096]
Lrp2 (119819058): low density lipoprotein-related protein 2 [K06233]
Cd36 (119803986): platelet glycoprotein 4 [K06259]
Apoa1 (119808819): apolipoprotein A-I [K08757]
Apoa2 (119827628): apolipoprotein A-II [K08758]
Apoc3 (119808820): apolipoprotein C-III [K08759]
Apoa4 (119808817): apolipoprotein A-IV [K08760]
Pltp (119814376): phospholipid transfer protein [K08761]
Angptl4 (119815057): angiopoietin-like 4 [K08767]
Mylip (119816754): E3 ubiquitin-protein ligase MYLIP isoform X1 [K10637; EC 2.3.2.27]
Vapb (119814346): vesicle-associated membrane protein-associated protein B/C [K10707]
Npc1 (119814106): NPC intracellular cholesterol transporter 1 [K12385]
Sort1 (119800895): sortilin [K12388]
Ldlr (119809008): low-density lipoprotein receptor [K12473]
Ldlrap1 (119816447): low density lipoprotein receptor adapter protein 1 [K12474]
Pcsk9 (119816628): proprotein convertase subtilisin/kexin type 9 isoform X1 [K13050; EC 3.4.21.-]
Npc2 (119819640): NPC intracellular cholesterol transporter 2 [K13443]
Scarb1 (119824480): scavenger receptor class B member 1 isoform X1 [K13885]
Nceh1 (119826802): neutral cholesterol ester hydrolase 1 [K14349; EC 3.1.1.-]
Apob (119806586): apolipoprotein B [K14462]
Vdac2 (119800149): voltage-dependent anion-selective channel protein 2 [K15040]
Vdac3 (119812859): voltage-dependent anion-selective channel protein 3 [K15041]
Cetp (119801864): cholesteryl ester transfer protein [K16835]
Star (119811741): steroidogenic acute regulatory protein, mitochondrial [K16931]
Apoh (119813076): beta-2-glycoprotein 1 [K17305]
Osbpl5 (119814958): oxysterol-binding protein-related protein 5 [K20464]
Lipc (119809028): hepatic triacylglycerol lipase [K22283; EC 3.1.1.3]
Lipg (119814871): endothelial lipase [K22284; EC 3.1.1.3]
Apoc1 (119820621): apolipoprotein C-I [K22286]
Apoc2 (119820984): apolipoprotein C-II [K22287]
Angptl3 (119816338): angiopoietin-like 3 [K22288]
Angptl8 (119808717): angiopoietin-like 8 [K22289]
Lrpap1 (119816632): alpha-2-macroglobulin receptor-associated protein [K22290]

Name of this pathway: Cholesterol metabolism - Arvicola amphibius (Eurasian water vole)
KEGG pathway aamp04979
Class: Organismal Systems > Digestive system

Cholesterol is an essential component of mammalian cell membranes as well as a precursor of bile acids, vitamin D and steroid hormones. Cholesterol homeostasis in humans is regulated by well-balanced mechanisms of intestinal uptake, endogenous synthesis, transport in lipoprotein particles, and biliary excretion. Its abnormal metabolism can lead to increased risk for various endocrine disorders and cardiovascular diseases.
